# IgSF CAM signaling - Xenopus tropicalis (tropical clawed frog)
KEGG pathway xtr04517
Organism: Xenopus tropicalis (tropical clawed frog) (Eukaryotes > Animals > Amphibians > Anura)
The steps and any description are KEGG's general ones. This genome's genes are matched to them by orthology.

Interactions and regulation (reference wiring, genes placed by orthology):
- nrcam binds nrcam.
- nrcam activates the complex of nrp2 + plxna1/plxna2/plxna4, ank2/ank3, ezr and kcnq2/kcnq3.
- ank2/ank3 binds sptbn1 group (sptbn1, sptbn5, sptbn4, sptan1, sptbn2).
- ezr binds actg1/actb.
- f11r binds f11r.
- f11r activates afdn, rapgef6/rapgef2, the complex of pard3 + pard6g/pard6b + prkci and tjp1/tjp2.
- rapgef6/rapgef2 activates rap1a/rap1b.
- afdn activates rap1a/rap1b.
- nfasc binds nrcam.
- cntn1/cntn2 binds nrcam.
- gldn binds nrcam.
- ntn3/ntn1/ntn5 binds dcc.
- dcc activates ptk2, nck1, pak1 and plcg1/plcg2/100496658 [PLCG1].
- ptk2 activates fyn/src.
- fyn/src activates rhoa/rhoc/rhoa.2.
- plcg1/plcg2/100496658 [PLCG1] activates D-myo-Inositol 1,4,5-trisphosphate.
- pak1 activates cdc42 and rac1.
- nck1 activates cdc42 and rac1.
- ntn3/ntn1/ntn5 binds the complex of unc5c group (unc5c, unc5d, unc5b, unc5a) + dcc.
- The complex of unc5c group + dcc activates ptpn11b/ptpn11.
- src activates the complex of unc5c group + dcc by phosphorylation.
- ptk2 activates the complex of unc5c group + dcc by phosphorylation.
- itga5/itgb3 binds f11r.
- itgal/itgb2 binds f11r.
- jam2/jam3 binds jam2.
- jam2 activates the complex of pard3 + pard6g/pard6b + prkci and tjp1/tjp2.
- itga4/itgb1 binds jam2.
- jam2/jam3 binds jam3.
- jam3 activates the complex of pard3 + pard6g/pard6b + prkci and tjp1/tjp2.
- vsig8/cxadr binds jam3.
- itgad group (itgad, itgax, itgb2, 101735096 [ITGAM]) binds jam3.
- l1cam binds l1cam.
- l1cam activates kdr, fgfr1, the complex of nrp1 + plxna1/plxna2/plxna4, ank2/ank3, ezr and map2.
- map2 binds tuba8 group (tuba8, tuba1b, tuba1a, tuba1l, tuba1al, tuba1cl, tuba1cl.2, tuba1c, tuba1cl.3, tubal3, tubal3.2, tuba5, tuba4a, tubb1, tubb2b, tubb4a, tubb3, tubb, tubb6, tubb4b, 100497157 [TUBA]).
- cntn1/cntn2 binds l1cam.
- gldn binds nfasc.
- nfasc activates ank2/ank3, ezr and scn8a.
- slit1/slit2 binds robo1/robo2.
- robo1/robo2 activates srgap2/srgap1/srgap3 and abl1.
- robo1/robo2 inhibits akt2/akt1.
- abl1 inhibits ctnnb1 by phosphorylation.
- ctnnb1 binds cdh2.
- srgap2/srgap1/srgap3 inhibits cdc42 and rhoa/rhoc/rhoa.2.
- akt2/akt1 inhibits gsk3b by phosphorylation.
- gsk3b inhibits ctnnb1 by phosphorylation.
- robo3 activates robo1/robo2.
- itgb2 binds jam3.
- itga5/itgb3 binds jam3.
- igsf5 binds igsf5.
- igsf5 activates magi1.
- jam3 binds vsig8/cxadr.
- vsig8/cxadr activates tjp1, mpdz, magi1 and rapgef6.
- magi1 activates rap1a/rap1b.
- rapgef6 activates rap1a/rap1b.
- vsig8/cxadr binds vsig8/cxadr.
- nrcam binds nfasc.
- The complex of cntnap1 + cntn1 binds nfasc.
- slit2 binds robo2.
- robo2 inhibits nck1.
- robo2 activates srgap2/srgap1/srgap3.
- srgap2/srgap1/srgap3 inhibits the complex of myh9/myh11/100493774 [MYH9s] + myl12b/myl9/myl6.
- nck1 activates the complex of wasl + pak4 group (pak4, pak6, pak1, pak2, pak3, pak5).
- The complex of wasl + pak4 group activates actg1/actb.
- nphs1 activates nck1.
- esam binds esam.
- esam activates magi1.
- clmp binds clmp.
- clmp activates tjp1.
- cntn1 binds cntn1.
- cntn1 activates epb41l1/epb41l2/epb41l3 and fyn.
- epb41l1/epb41l2/epb41l3 binds sptan1/sptbn2.
- nfasc binds cntn1.
- l1cam binds cntn1.
- nrcam binds cntn1.
- ptprz1 binds cntn1.
- cntn2 binds cntn2.
- cntn2 activates epb41l1/epb41l2/epb41l3, kcna1 group (kcna1, kcna2, kcna4, kcna6) and lyn.
- cntnap1 activates cntn1.
- slit2 binds the complex of robo1 + robo4.
- The complex of robo1 + robo4 activates unc5c group, cdc42, pxn and git1.
- unc5c group inhibits kdr.
- git1 inhibits arf6.2/arf6.
- arf6.2/arf6 activates rac1.
- pxn inhibits arf6.2/arf6.
- cdc42 activates baiap2/100485322 [BAIAP2].
- baiap2/100485322 [BAIAP2] indirectly activates actg1/actb.
- ptprd/ptprf binds ptprd/ptprf.
- ptprd/ptprf activates ppfia1/ppfia2/ppfia3, the complex of caskin2/caskin1 + cask and trio.
- ppfia1/ppfia2/ppfia3 activates erc1, rims1, git1 and grip1/grip2.
- trio activates rhoa/rhoc/rhoa.2 and rac1.
- lrfn1.2/lrfn5/101734523 [LRFN5] binds ptprd/ptprf.
- lrrc4b binds ptprd/ptprf.
- lrrc4c binds ptprf.
- ncam1/ncam2 binds cntn2.
- l1cam binds cntn2.
- nrcam binds cntn2.
- app binds cntn2.
- ptprz1 binds cntn2.
- cntnap2 activates cntn2.
- nphs1 binds nphs1 and kirrel2/kirrel1/kirrel3.
- kirrel2/kirrel1/kirrel3 activates cd2ap, tjp1, nck1/nck2, the complex of pard3 + pard6g/pard6b + prkci and cask.
- nck1/nck2 indirectly activates wasl.
- wasl indirectly activates arpc5 group (arpc5, arpc5l, arpc4, arpc3, arpc1a, arpc1b, actr3, actr2, arpc2, 100488540 [ARPC1A_B]).
- arpc5 group activates actg1/actb.
- tjp1 indirectly activates magi1/magi2.
- magi1/magi2 activates actg1/actb.
- cd2ap indirectly activates nphs2.
- nphs2 activates trpc6 and actg1/actb.
- nphs1 activates cd2ap, tjp1, nck1/nck2 and the complex of pard3 + pard6g/pard6b + prkci.
- kirrel2/kirrel1/kirrel3 binds nphs1 and kirrel2/kirrel1/kirrel3.
- il1rapl1/il1rapl2 binds ptprd.
- ptprd activates mtss1.2/mtss2/mtss1.
- il1rap binds ptprd.
- nlgn1 group (nlgn1, nlgn2, nlgn3, nlgn4x) binds ptprd.
- ctnnb1 binds cdh3/cdh1.
- mpz binds mpz.
- mpz activates pmp2, pmp22 and mbp.
- rhoa group (rhoa, rhoc, rhoa.2, rac1) indirectly activates ptk2, bcar1, pxn and mylkl group (mylkl, mylk4, mylk2, mylk3, mylk).
- rhoa group activates msn/rdx/ezr and actn4/actn1.
- actn4/actn1 binds actg1/actb.
- msn/rdx/ezr binds actg1/actb.
- prkca/prkcb/prkcg indirectly activates mapk11 group (mapk11, mapk13, mapk12 (provisional), mapk14, mapk12), mapk8/mapk10 and mapk1.
- slitrk1/slitrk3/slitrk2 binds ptprd.
- nectin3 group (nectin3, nectin1l1, nectin1l2.2, nectin1l2, nectin1l2.3, nectin1, nectin2, nectin4) binds nectin1l1 group (nectin1l1, nectin1l2.2, nectin1l2, nectin1l2.3, nectin1, nectin2).
- nectin1l1 group activates afdn.
- afdn activates lmo7, ssx2ipl/ssx2ip, actn4/actn1, sorbs1, vcl and cdc42.
- ssx2ipl/ssx2ip activates actg1/actb.
- lmo7 activates actg1/actb.
- actn4/actn1 activates actg1/actb.
- cdc42 indirectly activates iqgap1.
- rap1a/rap1b indirectly activates iqgap1.
- sorbs1 activates actg1/actb.
- vcl activates actg1/actb.
- GD1b/D-Galactosyl-N-acetyl-D-galactosaminyl-(N-acetylneuraminyl)-D-galactosyl-D-glucosylceramide/N-Acetylneuraminyl-D-galactosyl-N-acetyl-D-galactosaminyl-(N-acetylneuraminyl)-D-galactosyl-D-glucosylceramide binds mag.
- mag activates tuba8 group and dynll2/dynll1.
- 100489858 [SLAMF1]/101732054 [SLAMF1] binds 100489858 [SLAMF1]/101732054 [SLAMF1].
- 100489858 [SLAMF1]/101732054 [SLAMF1] activates sh2d1a, sh2d1b, ptpn6 group (ptpn6, ptpn11b, ptpn11, 100486059 [PTPN6]), inpp5d and csk.
- sh2d1a activates fyn/lck.
- fyn/lck activates prkcq and inpp5d by phosphorylation.
- inpp5d indirectly activates dok1/dok1.2/dok2.
- dok1/dok1.2/dok2 indirectly activates rasa1.
- sh2d1b activates fyn.
- fyn activates plcg1/plcg2/100496658 [PLCG1] by phosphorylation.
- plcg1/plcg2/100496658 [PLCG1] indirectly activates Calcium cation.
- plcg1/plcg2/100496658 [PLCG1] indirectly activates mapk1.
- nectin3 group binds nectin3.
- nectin3 activates afdn.
- tigit binds nectin3.
- nectin1l2.2 group (nectin1l1, nectin1l2.2, nectin1l2, nectin1l2.3, nectin1, nectin2, nectin4) binds nectin4.
- nectin4 activates afdn.
- cadm4 group (cadm4, cadm1, cadm2, cadm3, nectin1l1, nectin1l2.2, nectin1l2, nectin1l2.3, nectin1, nectin2, 101734126 [CADM1]) binds cadm3.
- cadm3 activates cask, mpp7/pals2 and epb41l1/epb41l2/epb41l3.
- mpp7/pals2 indirectly activates actg1/actb.
- cask indirectly activates actg1/actb.
- epb41l1/epb41l2/epb41l3 indirectly activates actg1/actb.
- cadm1 group (cadm1, cadm2, nectin3, cadm3, 101734126 [CADM1]) binds cadm1/101734126 [CADM1].
- cadm1/101734126 [CADM1] activates cask, mpp7/pals2 and epb41l1/epb41l2/epb41l3.
- ly9 group (ly9, cd84, 100491005 [CD84], 100497612 [CD84], 100498635 [CD84], 101730866 [CD84], 101732875 [CD84], 105945582 [CD84], 105948226 [CD84], 105948297 [CD84], 116406710 [CD84], 116407052 [CD84]) binds ly9 group.
- ly9 group activates sh2d1a, sh2d1b, ptpn6 group, inpp5d and csk.
- 100487362 [SLAMF7]/116406763 [SLAMF7] binds 100487362 [SLAMF7]/116406763 [SLAMF7].
- 100487362 [SLAMF7]/116406763 [SLAMF7] activates sh2d1a, sh2d1b, ptpn6 group, inpp5d and csk.
- crtam binds cadm1/101734126 [CADM1].
- cd226 activates the complex of itgal/itgb2 + fyn and grb2.
- grb2 activates lcp2.
- grb2 indirectly activates pik3r1 group (pik3r1, pik3r2, pik3r3, pik3ca, pik3cb).
- pik3r1 group indirectly activates akt2/akt1.
- akt2/akt1 inhibits foxo1 by phosphorylation.
- lcp2 indirectly activates vav3/vav1/vav2.
- vav3/vav1/vav2 indirectly activates plcg1/plcg2/100496658 [PLCG1].
- cd80 binds cd28.
- cd28 activates pik3r1 group and grb2.
- pik3r1 group indirectly activates pdpk1.
- pdpk1 indirectly activates akt2/akt1.
- cd86 binds cd28.
- nectin3 binds tigit.
- tigit activates grb2.
- grb2 activates inpp5d.
- inpp5d indirectly inhibits map2k1, pik3r1 group and traf6.

Genes:
- mylkl (100489678): myosin light chain kinase, smooth muscle [K00907; EC 2.7.11.18]
- mylk4 (100497991): myosin light chain kinase family member 4 isoform X2 [K00907; EC 2.7.11.18]
- mylk2 (100498081): myosin light chain kinase 2, skeletal/cardiac muscle [K00907; EC 2.7.11.18]
- mylk3 (100498243): myosin light chain kinase 3 isoform X1 [K00907; EC 2.7.11.18]
- mylk (101730432): myosin light chain kinase, smooth muscle isoform X1 [K00907; EC 2.7.11.18]
- pik3ca (100144924): phosphatidylinositol 4,5-bisphosphate 3-kinase catalytic subunit alpha isoform [K00922; EC 2.7.1.153]
- pik3cb (780390): phosphatidylinositol 4,5-bisphosphate 3-kinase catalytic subunit beta isoform [K00922; EC 2.7.1.153]
- 100496658: 1-phosphatidylinositol 4,5-bisphosphate phosphodiesterase gamma-1 isoform X1 [K01116; EC 3.1.4.11]
- plcg1 (100496674): 1-phosphatidylinositol 4,5-bisphosphate phosphodiesterase gamma-1 [K01116; EC 3.1.4.11]
- ctnnb1 (549712): catenin beta-1 [K02105]
- pik3r1 (100486835): phosphatidylinositol 3-kinase regulatory subunit alpha isoform X1 [K02649]
- pik3r2 (100497001): phosphatidylinositol 3-kinase regulatory subunit beta [K02649]
- pik3r3 (549983): phosphatidylinositol 3-kinase regulatory subunit gamma [K02649]
- prkca (780209): protein kinase C alpha type [K02677; EC 2.7.11.13]
- gsk3b (100489648): glycogen synthase kinase-3 beta isoform X1 [K03083; EC 2.7.11.26]
- inpp5d (100497417): phosphatidylinositol 3,4,5-trisphosphate 5-phosphatase 1 isoform X1 [K03084; EC 3.1.3.86]
- traf6 (493524): TNF receptor-associated factor 6 [K03175; EC 2.3.2.27]
- fga (100038060): fibrinogen alpha chain [K03903]
- fgb (594921): fibrinogen beta chain [K03904]
- fgg (100038189): fibrinogen gamma chain [K03905]
- pard3 (733833): partitioning defective 3 homolog isoform X3 [K04237]
- rasa1 (100135092): ras GTPase-activating protein 1 [K04352]
- rap1a (100124947): ras-related protein Rap-1A [K04353]
- fgfr1 (548648): fibroblast growth factor receptor 1 precursor [K04362; EC 2.7.10.1]
- grb2 (493492): growth factor receptor-bound protein 2 [K04364]
- map2k1 (493420): dual specificity mitogen-activated protein kinase kinase 1 [K04368; EC 2.7.12.2]
- mapk1 (549881): mitogen-activated protein kinase 1 [K04371; EC 2.7.11.24]
- rac1 (448118): ras-related C3 botulinum toxin substrate 1 [K04392]
- cdc42 (493389): cell division control protein 42 homolog isoform 1 [K04393]
- pak1 (100135731): serine/threonine-protein kinase PAK 1 isoform X1 [K04409; EC 2.7.11.1]
- pak2 (733718): serine/threonine-protein kinase PAK 2 [K04410; EC 2.7.11.1]
- mapk8 (100170194): mitogen-activated protein kinase 8 [K04440; EC 2.7.11.24]
- mapk10 (779515): mitogen-activated protein kinase 10 isoform 2 [K04440; EC 2.7.11.24]
- mapk11 (100101766): mitogen-activated protein kinase 11 [K04441; EC 2.7.11.24]
- mapk13 (100144715): mitogen-activated protein kinase 13 [K04441; EC 2.7.11.24]
- mapk12 (provisional) (100145045): mitogen-activated protein kinase 12 [K04441; EC 2.7.11.24]
- mapk14 (448296): mitogen-activated protein kinase 14 [K04441; EC 2.7.11.24]
- mapk12 (549834): mitogen-activated protein kinase 12 [K04441; EC 2.7.11.24]
- akt2 (100144709): RAC-beta serine/threonine-protein kinase [K04456; EC 2.7.11.1]
- akt1 (100490038): RAC-alpha serine/threonine-protein kinase isoform X2 [K04456; EC 2.7.11.1]
- rhoa (448080): transforming protein RhoA [K04513]
- rhoc (549323): rho-related GTP-binding protein RhoC [K04513]
- rhoa.2 (549402): ras homolog gene family, member A, gene 2 [K04513]
- app (448208): amyloid beta A4 protein [K04520]
- il1rap (100216065): interleukin-1 receptor accessory protein precursor [K04723]
- scn8a (549640): sodium channel, voltage gated, type VIII alpha subunit isoform 1 [K04840]
- kcna1 (100492822): potassium voltage-gated channel subfamily A member 1 [K04874]
- kcna2 (100496794): potassium voltage-gated channel subfamily A member 2 [K04875]
- kcna4 (100495646): potassium voltage-gated channel subfamily A member 4 [K04877]
- kcna6 (100492986): potassium voltage-gated channel subfamily A member 2 [K04879]
- kcnq2 (100492090): potassium voltage-gated channel subfamily KQT member 2 isoform X1 [K04927]
- kcnq3 (101731597): potassium voltage-gated channel subfamily KQT member 3 isoform X2 [K04928]
- trpc6 (100493327): short transient receptor potential channel 6 isoform X1 [K04969]
- kdr (100487501): vascular endothelial growth factor receptor 2 [K05098; EC 2.7.10.1]
- ntrk3 (100487541): NT-3 growth factor receptor isoform X3 [K05101; EC 2.7.10.1]
- il1rapl1 (100486886): interleukin-1 receptor accessory protein-like 1 [K05170]
- il1rapl2 (779820): X-linked interleukin-1 receptor accessory protein-like 2 precursor [K05170]
- cd80 (101733943): T-lymphocyte activation antigen CD80 [K05412]
- cd86 (100486350): T-lymphocyte activation antigen CD86 [K05413]
- baiap2 (100158528): brain-specific angiogenesis inhibitor 1-associated protein 2 [K05627]
- 100485322: brain-specific angiogenesis inhibitor 1-associated protein 2 [K05627]
- magi2 (100101686): atrophin-1 interacting protein 1 [K05629]
- magi1 (100379993): atrophin-1 interacting protein 3 (BAI1-associated protein 1) [K05631]
- cdh3 (100485633): blastomere cadherin [K05689]
- cdh1 (779546): cadherin-1 [K05689]
- actg1 (394957): actin, cytoplasmic 2 [K05692]
- actb (407952): actin, cytoplasmic 1 [K05692]
- ptprf (100493254): receptor-type tyrosine-protein phosphatase F isoform X8 [K05695; EC 3.1.3.48]
- ptpn6 (100144699): tyrosine-protein phosphatase non-receptor type 6 [K05697; EC 3.1.3.48]
- 100486059: uncharacterized protein LOC100486059 [K05697; EC 3.1.3.48]
- actn4 (448522): alpha-actinin-4 [K05699]
- actn1 (780123): alpha-actinin-1 [K05699]
- vcl (100036705): vinculin [K05700]
- tjp1 (100498413): tight junction protein 1 [K05701]
- afdn (100493083): afadin [K05702]
- fyn (100488004): tyrosine-protein kinase Fyn isoform X1 [K05703; EC 2.7.10.2]
- src (496893): proto-oncogene tyrosine-protein kinase Src [K05704; EC 2.7.10.2]
- itgal (100495488): integrin alpha-L isoform X1 [K05718]
- itgb1 (394767): integrin beta-1 precursor [K05719]
- ptk2 (733890): focal adhesion kinase 1 isoform X4 [K05725; EC 2.7.10.2]
- bcar1 (447979): breast cancer anti-estrogen resistance 1 [K05726]
- csk (100216174): tyrosine-protein kinase CSK [K05728; EC 2.7.10.4]
- vav3 (100493918): guanine nucleotide exchange factor VAV [K05730]
- vav1 (100497964): guanine nucleotide exchange factor VAV [K05730]
- vav2 (733982): guanine nucleotide exchange factor VAV [K05730]
- pak3 (100495025): serine/threonine-protein kinase PAK 3 isoform X2 [K05733; EC 2.7.11.1]
- pak4 (100036644): serine/threonine-protein kinase PAK 4 [K05734; EC 2.7.11.1]
- pak6 (100495355): serine/threonine-protein kinase PAK 6 [K05735; EC 2.7.11.1]
- pak5 (100145129): serine/threonine-protein kinase PAK 7 [K05736; EC 2.7.11.1]
- git1 (100492231): ARF GTPase-activating protein GIT1 isoform X1 [K05737]
- arpc5 (549996): actin-related protein 2/3 complex subunit 5 [K05754]
- arpc5l (734053): actin-related protein 2/3 complex subunit 5-like protein [K05754]
- arpc4 (448127): actin-related protein 2/3 complex subunit 4 [K05755]
- arpc3 (100038232): actin-related protein 2/3 complex subunit 3 [K05756]
- 100488540: actin-related protein 2/3 complex subunit 1A-B [K05757]
- arpc1a (394565): actin-related protein 2/3 complex subunit 1A [K05757]
- arpc1b (448555): actin-related protein 2/3 complex subunit 1B [K05757]
- arpc2 (448094): actin-related protein 2/3 complex subunit 2 [K05758]
- pxn (100216044): paxillin [K05760]
- rdx (447978): radixin [K05762]
- msn (100145669): moesin [K05763]
- lyn (549989): tyrosine-protein kinase Lyn [K05854; EC 2.7.10.2]
- lck (100497656): tyrosine-protein kinase Lck [K05856; EC 2.7.10.2]
- plcg2 (100496686): 1-phosphatidylinositol 4,5-bisphosphate phosphodiesterase gamma-2 isoform X2 [K05859; EC 3.1.4.11]
- prkci (503517): protein kinase C iota type [K06069; EC 2.7.11.13]
- nectin1l1 (100145297): uncharacterized protein LOC100145297 isoform X1 [K06081]
- nectin1l2.2 (100145553): nectin-1 isoform X2 [K06081]
- nectin1l2 (100485504): nectin-1 isoform X1 [K06081]
- nectin1l2.3 (100486498): nectin-1-like [K06081]
- nectin1 (100488406): nectin-1 isoform X2 [K06081]
- nectin2 (448156): nectin-2 precursor [K06081]
- lmo7 (100216219): F-box protein 20 [K06084]
- ssx2ipl (100036665): uncharacterized protein LOC100036665 [K06085]
- ssx2ip (100485363): afadin- and alpha-actinin-binding protein isoform X1 [K06085]
- sorbs1 (100380148): sorbin and SH3 domain-containing protein 1 isoform X7 [K06086]
- f11r (493384): F11 receptor precursor [K06089]
- pard6g (550092): partitioning defective 6 homolog gamma [K06093]
- pard6b (733488): partitioning defective 6 homolog beta [K06093]
- mpdz (100488270): multiple PDZ domain protein [K06095]
- tjp2 (733995): tight junction protein 2 [K06098]
- cask (548958): peripheral plasma membrane protein CASK [K06103; EC 2.7.11.1]
- sptan1 (100036647): spectrin alpha chain, non-erythrocytic 1 [K06114]
- sptbn1 (100145120): spectrin, beta, non-erythrocytic 1 [K06115]
- sptbn5 (100485263): spectrin beta chain, non-erythrocytic 5 [K06115]
- sptbn4 (100488521): spectrin beta chain, non-erythrocytic 4 [K06115]
- pdpk1 (779524): 3-phosphoinositide-dependent protein kinase 1 [K06276; EC 2.7.11.1]
- cd2 (100487379): T-cell surface antigen CD2 [K06449]
- 116408728: uncharacterized protein LOC116408728 [K06449]
- itgad (100495489): integrin alpha-M [K06461]
- itgax (101731775): integrin alpha-D [K06461]
- 101735096: integrin alpha-D [K06461]
- itgb2 (100492659): integrin beta-2 isoform X4 [K06464]
- cd28 (100126210): T-cell-specific surface glycoprotein CD28 precursor [K06470]
- itga4 (100487924): integrin alpha-4 [K06483]
- itga5 (100492002): integrin alpha-5 [K06484]
- ncam1 (100038291): neural cell adhesion molecule 1 isoform X1 [K06491]
- ncam2 (100151722): neural cell adhesion molecule 2 precursor [K06491]
- itgb3 (100498495): integrin beta-3 [K06493]
- 100491005: T-lymphocyte surface antigen Ly-9 [K06511]
- ly9 (100494772): SLAM family member 9 [K06511]
- 100497612: SLAM family member 5 [K06511]
- 100498635: uncharacterized protein LOC100498635 [K06511]
- 101730866: SLAM family member 8 [K06511]
- cd84 (101732738): SLAM family member 5 [K06511]
- 101732875: SLAM family member 9 [K06511]
- 105945582: SLAM family member 5-like isoform X1 [K06511]
- 105948226: T-lymphocyte surface antigen Ly-9-like [K06511]
- 105948297: SLAM family member 5 isoform X1 [K06511]
- 116406710: SLAM family member 5-like [K06511]
- 116407052: SLAM family member 9-like isoform X1 [K06511]
- 100489858: signaling lymphocytic activation molecule-like [K06536]
- 101732054: signaling lymphocytic activation molecule-like [K06536]
- l1cam (100124734): neural cell adhesion molecule L1 precursor [K06550]
- asgr1 (100487251): hepatic lectin isoform X1 [K06563]
- clec4m (100497637): hepatic lectin [K06563]
- 101730257: hepatic lectin [K06563]
- reg1a (101731464): asialoglycoprotein receptor 2-like isoform X1 [K06563]
- 101735287: hepatic lectin [K06563]
- cd226 (105947528): uncharacterized protein LOC105947528 [K06567]
- nectin3 (100496233): nectin-3 [K06592]
- nectin4 (101734085): poliovirus receptor-related 4 [K06593]
- abl1 (100490771): tyrosine-protein kinase ABL1 isoform X1 [K06619; EC 2.7.10.2]
- nrp1 (100101701): neuropilin-1 precursor [K06724]
- 100487362: SLAM family member 9 [K06733]
- 116406763: T-lymphocyte surface antigen Ly-9-like isoform X1 [K06733]
- jam2 (779665): junctional adhesion molecule B [K06735]
- cdh2 (100151712): cadherin-2 precursor [K06736]
- robo1 (100124716): roundabout, axon guidance receptor 1 [K06753]
- robo2 (100493913): roundabout, axon guidance receptor 2 [K06754]
- robo3 (100493553): roundabout, axon guidance receptor 3 [K06755]
- nrcam (100216214): neuronal cell adhesion molecule precursor [K06756]
- nfasc (100485986): neurofascin isoform X1 [K06757]
- cntn1 (100487602): contactin-1 [K06759]
- cntn2 (100487049): contactin-2 isoform X2 [K06760]
- dcc (100486082): deleted in colorectal carcinoma [K06765]
- mpz (780198): myelin protein P0 isoform MPZ precursor [K06770]
- mag (100494147): myelin-associated glycoprotein isoform X1 [K06771]
- ptprd (100145434): receptor-type tyrosine-protein phosphatase delta precursor [K06777; EC 3.1.3.48]
- cadm3 (100490204): cell adhesion molecule 3 isoform X1 [K06780]
- cadm1 (100496522): cell adhesion molecule 1 isoform X4 [K06781]
- 101734126: cell adhesion molecule 1 [K06781]
- cadm2 (448238): cell adhesion molecule 2 [K06782]
- cadm4 (100488420): cell adhesion molecule 4 [K06783]
- robo4 (100493397): roundabout, axon guidance receptor 4 [K06784]
- jam3 (101734513): junctional adhesion molecule C [K06785]
- igsf5 (100495273): junctional adhesion molecule 4 [K06786]
- esam (100216067): endothelial cell-selective adhesion molecule precursor [K06787]
- vsig8 (100495227): coxsackievirus and adenovirus receptor [K06788]
- cxadr (496497): coxsackievirus and adenovirus receptor precursor [K06788]
- clmp (493539): adipocyte-specific adhesion molecule [K06789]
- nrp2 (100101717): neuropilin-2 precursor [K06819]
- plxna1 (100037845): plexin A [K06820]
- plxna2 (100144723): plexin A [K06820]
- plxna4 (100488871): plexin A [K06820]
- slit1 (100036682): slit 1 [K06838]
- slit2 (100492007): slit 2 [K06839]
- ntn3 (100486076): netrin 1 [K06843]
- ntn1 (100493770): netrin 1 [K06843]
- ntn5 (779839): netrin 1 [K06843]
- foxo1 (493378): forkhead box protein O1 [K07201]
- ptpn11b (548434): protein tyrosine phosphatase, non-receptor type 11, b [K07293; EC 3.1.3.48]
- ptpn11 (549586): tyrosine-protein phosphatase non-receptor type 11 [K07293; EC 3.1.3.48]
- lcp2 (100158590): lymphocyte cytosolic protein 2 [K07361]
- nck1 (493463): cytoplasmic protein NCK1 [K07365]
- tuba8 (100037894): tubulin alpha-8 chain [K07374]
- tuba1b (100038108): 1 [K07374]
- tuba1a (100038123): tubulin alpha-1A chain [K07374]
- tuba1l (100144986): LOW QUALITY PROTEIN: tubulin alpha-8 chain [K07374]
- tuba1al (100486465): LOW QUALITY PROTEIN: tubulin alpha-8 chain [K07374]
- tuba1cl (100490289): tubulin alpha-1A chain [K07374]
- 100497157: tubulin alpha-1A chain [K07374]
- tuba1cl.2 (100497528): tubulin alpha-1A chain [K07374]
- tuba1c (394675): tubulin alpha 1c [K07374]
- tuba1cl.3 (394734): tubulin alpha chain 1c like [K07374]
- tubal3 (407878): tubulin alpha chain like 3 [K07374]
- tubal3.2 (548558): tubulin alpha chain like 3 [K07374]
- tuba5 (548688): tubulin, alpha 3c [K07374]
- tuba4a (549448): tubulin alpha chain [K07374]
- tubb1 (101730558): tubulin beta-1 chain isoform X1 [K07375]
- tubb2b (394889): tubulin beta 2B class IIb [K07375]
- tubb4a (394927): tubulin beta-4A chain [K07375]
- tubb3 (395045): tubulin beta-3 chain [K07375]
- tubb (448742): tubulin beta chain [K07375]
- tubb6 (493418): tubulin beta-6 chain [K07375]
- tubb4b (779904): tubulin beta 4B class IVb [K07375]
- nlgn1 (100329186): neuroligin-1 precursor [K07378]
- nlgn2 (100329187): neuroligin-2 isoform X1 [K07378]
- nlgn3 (100329188): neuroligin-3 precursor [K07378]
- nlgn4x (100329189): neuroligin-4, X-linked [K07378]
- cntnap1 (100037844): contactin-associated protein 1 precursor [K07379]
- cntnap2 (780189): contactin-associated protein-like 2 [K07380]
- unc5c (100485730): netrin receptor unc-5 [K07521]
- unc5d (100490873): netrin receptor unc-5 [K07521]
- unc5b (100492290): netrin receptor unc-5 [K07521]
- unc5a (100492616): netrin receptor unc-5 [K07521]
- lrrc4c (100188921): leucine-rich repeat-containing protein 4C [K07523]
- srgap2 (100145814): SLIT-ROBO Rho GTPase-activating protein 2 isoform X1 [K07526]
- srgap1 (100485190): SLIT-ROBO Rho GTPase-activating protein 1 isoform X2 [K07526]
- srgap3 (100494228): SLIT-ROBO Rho GTPase-activating protein 3 isoform X1 [K07526]
- rap1b (493557): ras-related protein Rap-1b precursor [K07836]
- arf6.2 (395051): ADP-ribosylation factor 6 [K07941]
- arf6 (448503): ADP-ribosylation factor 6 [K07941]
- sh2d1b (100486929): SH2 domain-containing protein 1B [K07989]
- sh2d1a (100487232): SH2 domain-containing protein 1A [K07990]
- ezr (595017): ezrin [K08007]
- rapgef2 (100145659): rap guanine nucleotide exchange factor 2 [K08018]
- rapgef6 (733941): Rap guanine nucleotide exchange factor 6 [K08020]
- ptprz1 (100125091): receptor-type tyrosine-protein phosphatase zeta precursor [K08114; EC 3.1.3.48]
- trio (100170157): triple functional domain protein [K08810; EC 2.7.11.1]
- ank2 (100494806): ankyrin-2 isoform X8 [K09255]
- ank3 (100216211): ankyrin-3 isoform X22 [K09259]
- myh9 (100487997): myosin-9 isoform X1 [K10352]
- myh11 (100490639): myosin-11 isoform X2 [K10352]
- 100493774: myosin-10 isoform X1 [K10352]
- dynll2 (100038056): dynein light chain 2, cytoplasmic [K10418]
- dynll1 (448652): dynein light chain 1, cytoplasmic [K10418]
- map2 (780043): microtubule-associated protein 2 [K10430]
- myl6 (394742): myosin light polypeptide 6 [K12751]
- myl9 (100124811): myosin regulatory light polypeptide 9 [K12755]
- myl12b (448060): myosin light chain 12B [K12757]
- cd2ap (100158527): CD2-associated protein [K13738]
- dok1 (100170612): myosin tail region-interacting protein MTI1 isoform X1 [K14752]
- dok1.2 (101730410): docking protein 1 [K14752]
- rims1 (100124728): regulating synaptic membrane exocytosis protein 1 [K15291]
- erc1 (100145199): ELKS/Rab6-interacting/CAST family member 1 [K16072]
- tigit (101734270): T-cell immunoreceptor with Ig and ITIM domains [K16350]
- lrfn1.2 (100486910): leucine-rich repeat and fibronectin type III domain-containing protein 1-like protein [K16358]
- lrfn5 (100495182): leucine-rich repeat and fibronectin type-III domain-containing protein 5 [K16358]
- 101734523: leucine-rich repeat, immunoglobulin-like domain and transmembrane domain-containing protein 2 [K16358]
- lrrc4b (100124949): leucine-rich repeat-containing protein 4B precursor [K16360]
- crtam (101730646): cytotoxic and regulatory T-cell molecule [K16361]
- gldn (100493767): gliomedin [K16364]
- iqgap1 (100127767): Ras GTPase-activating-like protein IQGAP1 [K16848]
- actr2 (594957): actin-related protein 2 [K17260]
- mbp (549346): myelin basic protein [K17269]
- prkcq (100038268): protein kinase C theta type [K18052; EC 2.7.11.13]
- nphs2 (100498000): podocin [K18268]
- actr3 (394999): actin-related protein 3 [K18584]
- pmp22 (594946): peripheral myelin protein 22 [K19289]
- prkcb (100038043): protein kinase C beta type [K19662; EC 2.7.11.13]
- prkcg (100496779): protein kinase C gamma type isoform X2 [K19663; EC 2.7.11.13]
- nck2 (493349): cytoplasmic protein NCK2 [K19862]
- mtss1.2 (100492573): protein MTSS 2 isoform X1 [K20128]
- mtss2 (100496985): protein MTSS 2 isoform X1 [K20128]
- mtss1 (780261): metastasis suppressor protein 1 [K20128]
- dok2 (100487659): docking protein 2 [K20234]
- grip1 (100485584): glutamate receptor-interacting protein 1 isoform X2 [K20251]
- grip2 (100495373): glutamate receptor-interacting protein 2 isoform X4 [K20251]
- caskin2 (100487214): caskin-2 isoform X2 [K21952]
- caskin1 (100493921): caskin-1 isoform X3 [K21952]
- wasl (407864): neural Wiskott-Aldrich syndrome protein [K23612]
- sptbn2 (100486199): spectrin beta chain, non-erythrocytic 2 isoform X1 [K23932]
- epb41l1 (100127644): band 4.1-like protein 1 isoform X1 [K23961]
- epb41l2 (100379759): band 4.1-like protein 2 isoform X2 [K23961]
- epb41l3 (613048): band 4.1-like protein 3 isoform X4 [K23961]
- mpp7 (100127657): MAGUK p55 subfamily member 7 [K24049]
- nphs1 (100494620): nephrin [K24496]
- pmp2 (100135411): myelin P2 protein [K24977]
- slitrk1 (100124997): SLIT and NTRK-like protein 1 precursor [K25832]
- slitrk2 (100497153): SLIT and NTRK-like protein 2 [K25833]
- slitrk3 (100127669): SLIT and NTRK-like protein 3 [K25834]
- slitrk4 (100497316): SLIT and NTRK-like protein 4 [K25835]
- slitrk5 (100494014): SLIT and NTRK-like protein 5 [K25836]
- slitrk6 (100489665): SLIT and NTRK-like protein 6 [K25837]
- kirrel2 (100216155): Kirrel/Neph family protein [K25874]
- kirrel1 (100489692): Kirrel/Neph family protein [K25874]
- kirrel3 (105947809): Kirrel/Neph family protein [K25874]
- ppfia1 (100158566): liprin-alpha-1 [K26226]
- ppfia2 (100489336): liprin-alpha-2 isoform X1 [K26226]
- ppfia3 (100491659): liprin-alpha-3 isoform X1 [K26226]
- pals2 (549814): MAGUK p55 subfamily member 6 [K28619]
- lrrtm4 (100485215): leucine-rich repeat transmembrane neuronal protein 4 isoform X4 [K28622]
